# Protein processing in endoplasmic reticulum - Sphingopyxis terrae subsp. terrae
KEGG pathway ster04141
Organism: Sphingopyxis terrae subsp. terrae (Prokaryotes > Bacteria > Alphaproteobacteria > Sphingopyxis)
Derived from the reference map by orthology, which does not show that the pathway is active here.
Class: Genetic Information Processing > Folding, sorting and degradation

[Genes]
  AOA14_13410: AAA family ATPase [K13525]
  AOA14_07360: hypothetical protein [K13993]
